A KEGG organism pathway
Organism: Xanthomonas sp. SS (Prokaryotes > Bacteria > other Gammaproteobacteria > Xanthomonas)
Derived from the reference map by orthology, which does not show that the pathway is active here.

Reaction sequence 1
1) Pyruvate => (S)-2-Acetolactate. (S)-2-Acetolactate + CO2 <=> 2 Pyruvate (R00226, EC 2.2.1.6). Catalysed by acetolactate synthase I/II/III large subunit: HEP74_00829; acetolactate synthase II small subunit: HEP74_00828.
2) (S)-2-Acetolactate <=> 3-Hydroxy-3-methyl-2-oxobutanoic acid (R05071, EC 1.1.1.86). Catalysed by ketol-acid reductoisomerase: HEP74_00830.
3) 3-Hydroxy-3-methyl-2-oxobutanoic acid <=> (R)-2,3-Dihydroxy-3-methylbutanoate. (R)-2,3-Dihydroxy-3-methylbutanoate + NADP+ <=> 3-Hydroxy-3-methyl-2-oxobutanoic acid + NADPH + H+ (R04440, EC 1.1.1.86). Catalysed by ketol-acid reductoisomerase: HEP74_00830.
- Alternative to steps 2-3: (S)-2-Acetolactate => (R)-2,3-Dihydroxy-3-methylbutanoate. (R)-2,3-Dihydroxy-3-methylbutanoate + NADP+ <=> (S)-2-Acetolactate + NADPH + H+ (R04439, EC 1.1.1.86). Catalysed by ketol-acid reductoisomerase: HEP74_00830.
4) (R)-2,3-Dihydroxy-3-methylbutanoate => 3-Methyl-2-oxobutanoic acid. (R)-2,3-Dihydroxy-3-methylbutanoate <=> 3-Methyl-2-oxobutanoic acid + H2O (R04441, EC 4.2.1.9). Catalysed by dihydroxy-acid dehydratase: ilvD (HEP74_00398).
5) 3-Methyl-2-oxobutanoic acid => L-Valine. L-Valine + 2-Oxoglutarate <=> 3-Methyl-2-oxobutanoic acid + L-Glutamate (R01214, EC 2.6.1.42). Catalysed by branched-chain amino acid aminotransferase: HEP74_03241.
6) New starting compound: 2-Oxobutanoate => (S)-2-Aceto-2-hydroxybutanoate. Pyruvate + 2-Oxobutanoate <=> (S)-2-Aceto-2-hydroxybutanoate + CO2 (R08648, EC 2.2.1.6). Catalysed by acetolactate synthase I/II/III large subunit: HEP74_00829; acetolactate synthase II small subunit: HEP74_00828.
7) (S)-2-Aceto-2-hydroxybutanoate <=> (R)-3-Hydroxy-3-methyl-2-oxopentanoate (R05069, EC 1.1.1.86). Catalysed by ketol-acid reductoisomerase: HEP74_00830.
8) (R)-3-Hydroxy-3-methyl-2-oxopentanoate <=> (R)-2,3-Dihydroxy-3-methylpentanoate. (R)-2,3-Dihydroxy-3-methylpentanoate + NADP+ <=> (R)-3-Hydroxy-3-methyl-2-oxopentanoate + NADPH + H+ (R05068, EC 1.1.1.86). Catalysed by ketol-acid reductoisomerase: HEP74_00830.
9) (R)-2,3-Dihydroxy-3-methylpentanoate => (S)-3-Methyl-2-oxopentanoic acid. (R)-2,3-Dihydroxy-3-methylpentanoate <=> (S)-3-Methyl-2-oxopentanoic acid + H2O (R05070, EC 4.2.1.9). Catalysed by dihydroxy-acid dehydratase: ilvD.
10) (S)-3-Methyl-2-oxopentanoic acid => L-Isoleucine. L-Isoleucine + 2-Oxoglutarate <=> (S)-3-Methyl-2-oxopentanoic acid + L-Glutamate (R02199, EC 2.6.1.42). Catalysed by branched-chain amino acid aminotransferase: HEP74_03241.

Reaction sequence 2
1) 3-Methyl-2-oxobutanoic acid + Acetyl-CoA => alpha-Isopropylmalate. alpha-Isopropylmalate + CoA <=> Acetyl-CoA + 3-Methyl-2-oxobutanoic acid + H2O (R01213, EC 2.3.3.13). Catalysed by 2-isopropylmalate synthase: HEP74_00826, leuA (HEP74_01936).
2) alpha-Isopropylmalate <=> (2R,3S)-3-Isopropylmalate. alpha-Isopropylmalate <=> 2-Isopropylmaleate + H2O (R03968, EC 4.2.1.33). Catalysed by 3-isopropylmalate/(R)-2-methylmalate dehydratase large subunit: HEP74_00824; 3-isopropylmalate/(R)-2-methylmalate dehydratase small subunit: HEP74_00822. Then: (2R,3S)-3-Isopropylmalate <=> 2-Isopropylmaleate + H2O (R04001, EC 4.2.1.33). Catalysed by 3-isopropylmalate/(R)-2-methylmalate dehydratase large subunit: HEP74_00824; 3-isopropylmalate/(R)-2-methylmalate dehydratase small subunit: HEP74_00822.
3) (2R,3S)-3-Isopropylmalate => 4-Methyl-2-oxopentanoate. (2R,3S)-3-Isopropylmalate + NAD+ <=> (2S)-2-Isopropyl-3-oxosuccinate + NADH + H+ (R04426, EC 1.1.1.85). Catalysed by 3-isopropylmalate dehydrogenase: HEP74_00821. Then: 4-Methyl-2-oxopentanoate + CO2 <=> (2S)-2-Isopropyl-3-oxosuccinate (R01652). Non-enzymatic.

Reaction sequence 3 (genes listed for only part of it)
1) Pyruvate => (R)-2-Methylmalate. Reaction R07399. No gene is listed for this step.
2) (R)-2-Methylmalate => 2-Methylmaleate. (R)-2-Methylmalate <=> 2-Methylmaleate + H2O (R03896, EC 4.2.1.35). Catalysed by 3-isopropylmalate/(R)-2-methylmalate dehydratase large subunit: HEP74_00824; 3-isopropylmalate/(R)-2-methylmalate dehydratase small subunit: HEP74_00822.
3) 2-Methylmaleate => D-erythro-3-Methylmalate. 2-Methylmaleate + H2O <=> D-erythro-3-Methylmalate (R03898, EC 4.2.1.35). Catalysed by 3-isopropylmalate/(R)-2-methylmalate dehydratase large subunit: HEP74_00824; 3-isopropylmalate/(R)-2-methylmalate dehydratase small subunit: HEP74_00822.
4) D-erythro-3-Methylmalate => 2-Oxobutanoate. 2-Oxobutanoate + CO2 + NADH + H+ <=> D-erythro-3-Methylmalate + NAD+ (R00994, EC 1.1.1.85). Catalysed by 3-isopropylmalate dehydrogenase: HEP74_00821.

Further reactions
- L-Threonine => 2-Oxobutanoate. L-Threonine <=> 2-Oxobutanoate + Ammonia (R00996, EC 4.3.1.19). Catalysed by threonine dehydratase: HEP74_00428, HEP74_00827.
- 3-Methyl-2-oxobutanoic acid <=> L-Valine. L-Valine + Pyruvate <=> 3-Methyl-2-oxobutanoic acid + L-Alanine (R01215, EC 2.6.1.66). Catalysed by alanine-synthesizing transaminase: HEP74_00789.
- 3-Methyl-2-oxobutanoic acid => L-Valine. L-Valine + H2O + NAD+ <=> 3-Methyl-2-oxobutanoic acid + Ammonia + NADH + H+ (R01434, EC 1.4.1.9). Catalysed by leucine dehydrogenase: HEP74_02786.
- (S)-3-Methyl-2-oxopentanoic acid => L-Isoleucine. L-Isoleucine + NAD+ + H2O <=> (S)-3-Methyl-2-oxopentanoic acid + Ammonia + NADH + H+ (R02196, EC 1.4.1.9). Catalysed by leucine dehydrogenase: HEP74_02786.
- L-Leucine <=> 4-Methyl-2-oxopentanoate. L-Leucine + H2O + NAD+ <=> 4-Methyl-2-oxopentanoate + Ammonia + NADH + H+ (R01088, EC 1.4.1.9). Catalysed by leucine dehydrogenase: HEP74_02786.
- L-Leucine <=> 4-Methyl-2-oxopentanoate. L-Leucine + 2-Oxoglutarate <=> 4-Methyl-2-oxopentanoate + L-Glutamate (R01090, EC 2.6.1.42). Catalysed by branched-chain amino acid aminotransferase: HEP74_03241.

The pathway described above: Valine, leucine and isoleucine biosynthesis - Xanthomonas sp. SS
KEGG pathway xas00290
Class: Metabolism > Amino acid metabolism

Modules complete in this genome
- Valine/isoleucine biosynthesis, pyruvate => valine / 2-oxobutanoate => isoleucine (M00019)
- Isoleucine biosynthesis, threonine => 2-oxobutanoate => isoleucine (M00570)
- Leucine biosynthesis, 2-oxoisovalerate => 2-oxoisocaproate (M00432)
